Organism: Rattus norvegicus (translated from human by orthology)
Evidence: text mining, prediction, high-throughput screens or automatic expansion of pathway diagrams; not curated as such by hand

Text-mined or predicted regulation:
A6HC66 induces transcription of [this gene product] [ExTRI; PMID 17474992]
Transcription factors without a cited paper, each regulates transcription of [this gene product]: A0A8I5ZMQ8, Esr1, Foxa1, Foxp1, Hnf4a [PAZAR, DoRothEA confidence D]

Target: Cma1
Identifier: P50339
Protein name: Chymase